# Carbohydrate metabolism > starch metabolism > biosynthesis

Organism: Cucumis sativus L.
Source: MapMan bin assignment (PLAZA 5.0)

Carbohydrate metabolism > starch metabolism > biosynthesis > plastidial phosphoglucose isomerase (1):
CsaV3_2G030420

Carbohydrate metabolism > starch metabolism > biosynthesis > plastidial phosphoglucomutase (1):
- CsaV3_5G005570

Carbohydrate metabolism > starch metabolism > biosynthesis > ADP-glucose pyrophosphorylase (5):
- CsaV3_2G014910
- CsaV3_3G013570
- CsaV3_3G045370
- CsaV3_6G015080
- CsaV3_7G002310

Carbohydrate metabolism > starch metabolism > biosynthesis > starch synthase activities (6):
- CsaV3_1G010740
- CsaV3_3G021180
- CsaV3_3G041330
- CsaV3_5G001560
- CsaV3_6G044620
- CsaV3_6G051510

Carbohydrate metabolism > starch metabolism > biosynthesis > starch branching enzyme (3):
- CsaV3_3G036980
- CsaV3_6G031530
- CsaV3_7G021990

Carbohydrate metabolism > starch metabolism > biosynthesis > ISA1-ISA2 isoamylase-type starch debranching complex (2):
- CsaV3_1G032200
- CsaV3_7G028580

Identifier: 3.2.2
Parent bin: Carbohydrate metabolism > starch metabolism
Child terms with annotated genes: Carbohydrate metabolism > starch metabolism > biosynthesis > plastidial phosphoglucose isomerase (1); Carbohydrate metabolism > starch metabolism > biosynthesis > plastidial phosphoglucomutase (1); Carbohydrate metabolism > starch metabolism > biosynthesis > ADP-glucose pyrophosphorylase (5); Carbohydrate metabolism > starch metabolism > biosynthesis > starch synthase activities (6); Carbohydrate metabolism > starch metabolism > biosynthesis > starch branching enzyme (3); Carbohydrate metabolism > starch metabolism > biosynthesis > ISA1-ISA2 isoamylase-type starch debranching complex (2)
